Organism: Aerococcus tenax. Proteins placed by automatic annotation (unreviewed entries).

Member: phosphatidylglycerol--prolipoprotein diacylglyceryl transferase (EC 2.5.1.145). Genes: lgt (F6I34_02205, A0A5N1BPK9)
  L-cysteinyl-[prolipoprotein] + a 1,2-diacyl-sn-glycero-3-phospho-(1'-sn-glycerol) = an S-1,2-diacyl-sn-glyceryl-L-cysteinyl-[prolipoprotein] + sn-glycerol 1-phosphate + H(+) [RHEA:56712]

Pathway: lipoprotein biosynthesis (diacylglyceryl transfer) (protein modification) in Aerococcus tenax.
